Path2Models BMID000000141339: Propanoate metabolism
Organism: Anolis carolinensis
19 reactions and 21 genes.
The model assigns no subsystems; reactions are grouped by the KEGG pathway of their KEGG reaction, so a group may be only a fragment of its pathway. Arrows are two-way because the pipeline did not curate directions.

1. Acetyl-CoA:acetyl-CoA C-acetyltransferase, EC 2.3.1.16, 2.3.1.9
   CoA + acetoacetyl-CoA(4-) <=> 2 acetyl-CoA(4-)  (intracellular)
   Genes: acat1 or acat2
   KEGG R00238

2. 3-Oxopropanoate:NAD+ oxidoreductase (decarboxylating, CoA-acetylating), EC 1.2.1.-, 1.2.1.18, 1.2.1.27
   CoA + 3-oxopropanoate + NAD(+) <=> NADH(2-) + CO(2) + acetyl-CoA(4-)  (intracellular)
   Genes: aldh6a1
   KEGG R00705

3. 3-Oxopropanoate:NADP+ oxidoreductase (decarboxylating, CoA-acetylating), EC 1.2.1.-, 1.2.1.18
   CO(2) + acetyl-CoA(4-) + NADPH <=> CoA + 3-oxopropanoate + NADP(+)  (intracellular)
   Genes: aldh6a1
   KEGG R00706

4. beta-alanine:2-oxoglutarate aminotransferase, EC 2.6.1.19, 2.6.1.55
   3-oxopropanoate + L-glutamate <=> beta-alanine zwitterion + 2-oxoglutarate  (intracellular)
   Genes: abat
   KEGG R00908

5. L-Alanine:3-oxopropanoate aminotransferase, EC 2.6.1.18
   3-oxopropanoate + L-alanine zwitterion <=> beta-alanine zwitterion + pyruvate  (intracellular)
   Genes: abat
   KEGG R00907

6. 3-oxopropanoate:NADP+ oxidoreductase (CoA-malonylating), EC 1.2.1.-, 1.2.1.18, 1.2.1.75
   H(+) + malonyl-CoA(5-) + NADPH <=> CoA + 3-oxopropanoate + NADP(+)  (intracellular)
   Genes: aldh6a1
   KEGG R00740

7. Acetyl-CoA:carbon-dioxide ligase (ADP-forming), EC 6.4.1.2
   H(+) + malonyl-CoA(5-) + ADP + phosphate <=> acetyl-CoA(4-) + ATP + bicarbonate  (intracellular)
   Genes: LOC100566852
   KEGG R00742

8. Propanoyl-CoA:carbon-dioxide ligase (ADP-forming), EC 6.4.1.3
   H(+) + (S)-methylmalonyl-CoA(5-) + ADP + phosphate <=> ATP + bicarbonate + propionyl-CoA(4-)  (intracellular)
   Genes: pccb or pcca
   KEGG R01859

9. (S)-Methylmalonate semialdehyde:NAD+ oxidoreductase (CoA-propanoylating), EC 1.2.1.27
   CoA + NAD(+) + (S)-methylmalonate semialdehyde <=> NADH(2-) + CO(2) + propionyl-CoA(4-)  (intracellular)
   Genes: aldh6a1
   KEGG R00935

10. 3-Oxopropanoate:NAD+ oxidoreductase (decarboxylating, CoA-acetylating), EC 1.2.1.18
   H(+) + NADH(2-) + (R)-methylmalonyl-CoA(5-) <=> CoA + NAD(+) + (S)-methylmalonate semialdehyde  (intracellular)
   Genes: aldh6a1
   KEGG R03381

11. 2-Hydroxybutyrate:NAD+ oxidoreductase, EC 1.1.1.27
   H(+) + NADH(2-) + 2-oxobutanoate <=> 2-hydroxybutyrate + NAD(+)  (intracellular)
   Genes: ldhb or ldha
   KEGG R01000

12. Propionyladenylate:CoA propionyltransferase, EC 6.2.1.1, 6.2.1.17
   H(+) + AMP + propionyl-CoA(4-) <=> CoA + propanoyl-AMP(1-)  (intracellular)
   Genes: acss3 or LOC100554852 or acss2 or acss1
   KEGG R00926

13. ATP:propanoate adenylyltransferase, EC 2.8.3.1, 6.2.1.1, 6.2.1.17
   H(+) + ATP + propionate <=> diphosphate(3-) + propanoyl-AMP(1-)  (intracellular)
   Genes: acss3 or LOC100554852 or acss2 or acss1
   KEGG R01354

14. Propanoyl-CoA:(acceptor) 2,3-oxidoreductase, EC 1.3.8.7, 1.3.99.3
   Electron-transferring flavoprotein + propionyl-CoA(4-) <=> a reduced electron-transfer flavoprotein + acryloyl-CoA(4-)  (intracellular)
   Genes: acadm
   KEGG R04432

15. 3-Hydroxypropionyl-CoA hydro-lyase, EC 4.2.1.116, 4.2.1.17
   H2O + acryloyl-CoA(4-) <=> 3-hydroxypropanoyl-CoA(4-)  (intracellular)
   Genes: hadha or ehhadh
   KEGG R03045

16. R03158, EC 3.1.2.4
   H(+) + CoA + 3-hydroxypropanoate <=> 3-hydroxypropanoyl-CoA(4-) + H2O  (intracellular)
   Genes: hibch
   KEGG R03158

17. Succinate:CoA ligase (ADP-forming), EC 6.2.1.4, 6.2.1.5
   ADP + phosphate + succinyl-CoA(5-) <=> CoA + succinate(2-) + ATP  (intracellular)
   Genes: suclg2 or suclg1 or sucla2
   KEGG R00405

18. Succinate:CoA ligase (GDP-forming), EC 6.2.1.4
   H(+) + CoA + succinate(2-) + GTP <=> GDP(2-) + phosphate + succinyl-CoA(5-)  (intracellular)
   Genes: suclg2 or suclg1 or sucla2
   KEGG R00432

19. (R)-Methylmalonyl-CoA CoA-carbonylmutase, EC 5.4.99.2
   succinyl-CoA(5-) <=> (R)-methylmalonyl-CoA(5-)  (intracellular)
   Genes: mmut
   KEGG R00833